Organism: Fusarium albosuccineum. Proteins placed by automatic annotation (unreviewed entries).

Member: glycine hydroxymethyltransferase (EC 2.1.2.1). Genes: FALBO_13540 (A0A8H4P5A2), FALBO_14633 (A0A8H4P757), FALBO_7517 (A0A8H4PAS5)
  (6R)-5,10-methylene-5,6,7,8-tetrahydrofolate + glycine + H2O = (6S)-5,6,7,8-tetrahydrofolate + L-serine [RHEA:15481]
Member: formate--tetrahydrofolate ligase (EC 6.3.4.3). Genes: FALBO_4222 (A0A8H4LK33)
  (6S)-5,6,7,8-tetrahydrofolate + formate + ATP = (6R)-10-formyltetrahydrofolate + ADP + phosphate [RHEA:20221]
Other members. Genes: FALBO_7943 (A0A8H4LBK0), FALBO_1341 (A0A8H4PGD6)

Pathway: tetrahydrofolate interconversion (one-carbon metabolism) in Fusarium albosuccineum.
